Organism: Carica papaya
Source: MapMan bin assignment (PLAZA 5.0)

Genes assigned to this bin (1):
- Cpa.g.sc76.64

MapMan bin: Secondary metabolism > terpenoids > methylerythritol phosphate (MEP) pathway > 1-deoxy-D-xylulose 5-phosphate reductase (DXR)
Identifier: 9.1.2.3
Parent bin: Secondary metabolism > terpenoids > methylerythritol phosphate (MEP) pathway
